Pathway: Ribosome - Burkholderia savannae
KEGG pathway bsav03010
Organism: Burkholderia savannae (Prokaryotes > Bacteria > Betaproteobacteria > Burkholderia)
Genes are placed on KEGG's reference pathway by orthology. The organism may not use every step.
Class: Genetic Information Processing > Translation

[Genes]
* rpsA (WS86_05770): 30S ribosomal protein S1 [K02945]
* WS86_07700: 30S ribosomal protein S2 [K02967]
* WS86_02120: 30S ribosomal protein S3 [K02982]
* WS86_02215: 30S ribosomal protein S4 [K02986]
* WS86_02175: 30S ribosomal protein S5 [K02988]
* WS86_08465: 30S ribosomal protein S6 [K02990]
* WS86_02070: 30S ribosomal protein S7 [K02992]
* WS86_02160: 30S ribosomal protein S8 [K02994]
* WS86_03670: 30S ribosomal protein S9 [K02996]
* rpsJ (WS86_02085): 30S ribosomal protein S10 [K02946]
* WS86_02210: 30S ribosomal protein S11 [K02948]
* WS86_02065: 30S ribosomal protein S12 [K02950]
* WS86_02205: 30S ribosomal protein S13 [K02952]
* WS86_02155: 30S ribosomal protein S14 [K02954]
* WS86_12785: 30S ribosomal protein S15 [K02956]
* rpsP (WS86_05885): 30S ribosomal protein S16 [K02959]
* WS86_02135: 30S ribosomal protein S17 [K02961]
* WS86_08475: 30S ribosomal protein S18 [K02963]
* WS86_02110: 30S ribosomal protein S19 [K02965]
* WS86_14605: 30S ribosomal protein S20 [K02968]
* WS86_27895: 30S ribosomal protein S21 [K02970]
* WS86_01395: 30S ribosomal protein S21 [K02970]
* WS86_02035: 50S ribosomal protein L1 [K02863]
* WS86_02105: 50S ribosomal protein L2 [K02886]
* WS86_02090: 50S ribosomal protein L3 [K02906]
* WS86_02095: 50S ribosomal protein L4 [K02926]
* WS86_02150: 50S ribosomal protein L5 [K02931]
* WS86_02165: 50S ribosomal protein L6 [K02933]
* rplL (WS86_02045): 50S ribosomal protein L7/L12 [K02935]
* WS86_08480: 50S ribosomal protein L9 [K02939]
* WS86_02040: 50S ribosomal protein L10 [K02864]
* WS86_02030: 50S ribosomal protein L11 [K02867]
* WS86_03665: 50S ribosomal protein L13 [K02871]
* WS86_02140: 50S ribosomal protein L14 [K02874]
* WS86_02185: 50S ribosomal protein L15 [K02876]
* WS86_02125: 50S ribosomal protein L16 [K02878]
* WS86_02225: 50S ribosomal protein L17 [K02879]
* WS86_02170: 50S ribosomal protein L18 [K02881]
* WS86_05900: 50S ribosomal protein L19 [K02884]
* rplT (WS86_10700): 50S ribosomal protein L20 [K02887]
* WS86_03205: 50S ribosomal protein L21 [K02888]
* WS86_02115: 50S ribosomal protein L22 [K02890]
* rplW (WS86_02100): 50S ribosomal protein L23 [K02892]
* rplX (WS86_02145): 50S ribosomal protein L24 [K02895]
* WS86_16260: 50S ribosomal protein L25 [K02897]
* rpmA (WS86_03210): 50S ribosomal protein L27 [K02899]
* rpmB (WS86_14360): 50S ribosomal protein L28 [K02902]
* WS86_02130: 50S ribosomal protein L29 [K02904]
* WS86_02180: 50S ribosomal protein L30 [K02907]
* rpmE2 (WS86_08635): 50S ribosomal protein L31 type B [K02909]
* rpmF (WS86_06165): 50S ribosomal protein L32 [K02911]
* rpmG (WS86_14365): 50S ribosomal protein L33 [K02913]
* WS86_18565: 50S ribosomal protein L34 [K02914]
* WS86_10705: 50S ribosomal protein L35 [K02916]
* WS86_02200: 50S ribosomal protein L36 [K02919]
* WS86_01960: 16S ribosomal RNA [K01977]
* WS86_20595: 16S ribosomal RNA [K01977]
* WS86_03005: 16S ribosomal RNA [K01977]
* WS86_12575: 16S ribosomal RNA [K01977]
* WS86_01975: 23S ribosomal RNA [K01980]
* WS86_20610: 23S ribosomal RNA [K01980]
* WS86_03020: 23S ribosomal RNA [K01980]
* WS86_12560: 23S ribosomal RNA [K01980]
* WS86_01980: 5S ribosomal RNA [K01985]
* WS86_12555: 5S ribosomal RNA [K01985]
* WS86_03025: 5S ribosomal RNA [K01985]
* WS86_20615: 5S ribosomal RNA [K01985]
